Organism: Actibacterium atlanticum. Proteins placed by automatic annotation (unreviewed entries).

Sub-pathway: UDP-alpha-D-glucuronate from UDP-alpha-D-glucose
Step 1 of 1: UDP-glucose 6-dehydrogenase (EC 1.1.1.22). Genes: ATO10_14564 (A0A058ZHG1)
  UDP-alpha-D-glucose + 2 NAD(+) + H2O = UDP-alpha-D-glucuronate + 2 NADH + 3 H(+) [RHEA:23596]

Pathway: UDP-alpha-D-glucuronate biosynthesis (nucleotide-sugar biosynthesis) in Actibacterium atlanticum.
